Organism: Maridesulfovibrio hydrothermalis AM13 = DSM 14728. Proteins placed by automatic annotation (unreviewed entries).

Member: enoyl-[acyl-carrier-protein] reductase (NADH) (EC 1.3.1.9). Genes: fabI (DESAM_22228, L0RE87)
  a 2,3-saturated acyl-[ACP] + NAD(+) = a (2E)-enoyl-[ACP] + NADH + H(+) [RHEA:10240]
Member: beta-ketoacyl-[acyl-carrier-protein] synthase III (EC 2.3.1.180). Genes: fabH (DESAM_20241, L0R8I4)
  malonyl-[ACP] + acetyl-CoA + H(+) = 3-oxobutanoyl-[ACP] + CO2 + CoA [RHEA:12080]
Member: 3-oxoacyl-[acyl-carrier-protein] reductase (EC 1.1.1.100). Genes: fabG (DESAM_20242, L0R740)
  a (3R)-hydroxyacyl-[ACP] + NADP(+) = a 3-oxoacyl-[ACP] + NADPH + H(+) [RHEA:17397]
Member: beta-ketoacyl-[acyl-carrier-protein] synthase I (EC 2.3.1.41); beta-ketoacyl-[acyl-carrier-protein] synthase II (EC 2.3.1.179). Genes: fabF (DESAM_20244, L0R8M9)
  a fatty acyl-[ACP] + malonyl-[ACP] + H(+) = a 3-oxoacyl-[ACP] + holo-[ACP] + CO2 [RHEA:22836]
  (9Z)-hexadecenoyl-[ACP] + malonyl-[ACP] + H(+) = 3-oxo-(11Z)-octadecenoyl-[ACP] + holo-[ACP] + CO2 [RHEA:55040]
Other members. Genes: acpA (DESAM_20243, L0R718), acpP (DESAM_21152, L0R9K1)

Pathway: fatty acid biosynthesis (lipid metabolism) in Maridesulfovibrio hydrothermalis AM13 = DSM 14728.
